mir-124 predicted interactions with cell cycle and differentiation
Bos taurus pathway, WikiPathways WP3595
This pathway was inferred from Homo sapiens pathway WP3595.gpml (WP3595_r89883) with a 100.0% conversion rate.
Classified as: regulatory pathway

Schematic of predicted interactions of miR-124 with cell cycle and cell differentiation machinery.

A genomewide miRNA mimic toxicity screen indicates common and selective vulnerabilities of epithelial ovarian cancer cells. miR-124 is selectively toxic, mainly by inducing terminal cell differentiation via its target SIX4.

How the pathway is wired:
- hsa-miR-124a inhibits PTBP1
- hsa-miR-124a inhibits CTDSP1 (inhibited by PTBP1)
- hsa-miR-124a inhibits SIX4
- CTDSP1 inhibits Neuronal differentiation
- SIX4 leads to Cell cycle progression
- SIX4 inhibits STRADB
- STRADB leads to STK11
- STK11 leads to PRKAA1
- PRKAA1 leads to Cell polarity and differentiation

Members (7): hsa-miR-124a, SIX4, STRADB, STK11, PRKAA1, PTBP1, CTDSP1

References:
- Shields BB et al. (2015) A genome-scale screen reveals context-dependent ovarian cancer sensitivity to miRNA overexpression. Mol Syst Biol. PMID 26655797